Organism: Musa acuminata
Source: MapMan bin assignment (PLAZA 5.0)

Genes assigned to this bin (1):
- Ma04_g31100

MapMan bin: Lipid metabolism > glycerolipid biosynthesis > phosphatidylethanolamine > mitochondrial phosphatidylserine decarboxylation pathway > phosphatidylserine decarboxylase
Identifier: 5.2.4.3.3
Parent bin: Lipid metabolism > glycerolipid biosynthesis > phosphatidylethanolamine > mitochondrial phosphatidylserine decarboxylation pathway
